L-histidine degradation into L-glutamate in Nyctibius grandis

Class: Amino-acid degradation. Proteins placed by automatic annotation (unreviewed entries).

Sub-pathway: N-formimidoyl-L-glutamate from L-histidine
Step 3 of 3: imidazolonepropionase (EC 3.5.2.7). Genes: Amdhd1 (NYCGRA_R01128, A0A7L2GYC1)
  4-imidazolone-5-propanoate + H2O = N-formimidoyl-L-glutamate [RHEA:23660]

Not placed at a step:
Other members. Genes: Ftcd (NYCGRA_R13784, A0A7L2FWP4)
